Path2Models BMID000000141541: Other types of O-glycan biosynthesis
Organism: Drosophila willistoni
9 reactions and 10 genes.
The model assigns no subsystems; reactions are grouped by the KEGG pathway of their KEGG reaction, so a group may be only a fragment of its pathway. Arrows are two-way because the pipeline did not curate directions.

1. CMP-N-acetylneuraminate:beta-D-galactosyl-(1->4)-N-acetyl-D-glucosaminyl-glycoprotein alpha-(2->3)-N-acetylneuraminyltransferase, EC 2.4.99.6
   CMP-N-acetyl-beta-neuraminate + MNXM7897 <-> MNXM13321 + CMP  (intracellular)
   Genes: SiaT
   KEGG R09297

2. CMP-N-acetylneuraminate:beta-D-galactosyl-(1->4)-N-acetyl-beta-D-glucosamine alpha-(2->6)-N-acetylneuraminyltransferase, EC 2.4.99.1
   CMP-N-acetyl-beta-neuraminate + MNXM7897 <-> MNXM13330 + CMP  (intracellular)
   Genes: SiaT
   KEGG R09298

3. UDP-D-GlcNAc:O-L-fucosylpeptide 3-beta-N-acetyl-D-glucosaminyltransferase, EC 2.4.1.222
   UDP + MNXM9275 <-> UDP-N-acetyl-alpha-D-glucosamine(2-) + MNXM7901  (intracellular)
   Genes: Dwil_GK13485
   KEGG R09296

4. MNXR61099_i, EC 2.4.1.-
   UDP-D-glucose(2-) + MNXM7901 <-> MNXM13367 + UDP  (intracellular)
   Genes: LOC6642318
   KEGG R09316

5. GDP-beta-L-fucose:polypeptide O-alpha-L-fucosyltransferase, EC 2.4.1.221
   GDP-beta-L-fucose(2-) + Protein serine <-> GDP(2-) + MNXM7901  (intracellular)
   Genes: LOC6643302 or LOC6649297
   KEGG R09295

6. MNXR61094_i, EC 2.4.1.-
   UDP-N-acetyl-alpha-D-glucosamine(2-) + Protein serine <-> MNXM13377 + UDP  (intracellular)
   Genes: sxc
   KEGG R09304

7. MNXR61098_i, EC 2.4.1.-
   UDP + MNXM9307 <-> UDP-D-glucose(2-) + Protein serine  (intracellular)
   Genes: rumi
   KEGG R09315

8. MNXR48822_i, EC 2.4.1.109
   Dolichyl phosphate D-mannose + Protein serine <-> MNXM7893 + Dolichyl phosphate  (intracellular)
   Genes: rt or twisted
   KEGG R07620

9. MNXR61084_i, EC 2.4.2.-
   UDP-alpha-D-xylose + MNXM9307 <-> MNXM13349 + UDP  (intracellular)
   Genes: shams
   KEGG R09290

Genes: LOC6642318, SiaT, Dwil_GK13485, LOC6643302, LOC6649297, rumi, shams, sxc, rt, twisted